Peinf101Scf00736g13003 targets (part 4 of 4)
Petunia inflata, PlantRegMap

Method: promoter scan with the factor's binding motif, no further support

Genes with the motif in their promoter, continued:
Peinf101Scf01633g02002, Peinf101Scf00264g00022, Peinf101Scf00317g05017, Peinf101Scf00172g04023, Peinf101Scf00487g20002, Peinf101Scf14700g00004, Peinf101Scf00077g00018, Peinf101Scf01452g15006, Peinf101Scf00318g14007, Peinf101Scf01736g00018, Peinf101Scf00594g19017, Peinf101Scf00175g14005, Peinf101Scf00442g00004, Peinf101Scf01666g04013, Peinf101Scf00793g11028, Peinf101Scf00546g02012, Peinf101Scf00146g17037, Peinf101Scf01361g00013, Peinf101Scf01317g04073, Peinf101Scf00120g15022, Peinf101Scf01456g00001, Peinf101Scf00594g11024, Peinf101Scf00631g01003, Peinf101Scf01996g00017, Peinf101Scf05095g00028,
Peinf101Scf00906g10017, Peinf101Scf00506g05009, Peinf101Scf00569g09013, Peinf101Scf00409g02011, Peinf101Scf01307g09010, Peinf101Scf00364g09004, Peinf101Scf00571g04011, Peinf101Scf01034g02005, Peinf101Scf00823g10004, Peinf101Scf00043g04027, Peinf101Scf01317g10025, Peinf101Scf09975g00001, Peinf101Scf00645g02006, Peinf101Scf01452g12029, Peinf101Scf00228g03001, Peinf101Scf00614g06022, Peinf101Scf03045g00019, Peinf101Scf01499g00029, Peinf101Scf00070g04005, Peinf101Scf01254g10016, Peinf101Scf01186g07041, Peinf101Scf01047g02017, Peinf101Scf03451g00008, Peinf101Scf05095g02047, Peinf101Scf04087g00004,
Peinf101Scf02242g01030, Peinf101Scf02979g00028, Peinf101Scf00167g07015, Peinf101Scf02722g00004, Peinf101Scf01164g10011, Peinf101Scf02268g00003, Peinf101Scf07352g00001, Peinf101Scf07115g00017, Peinf101Scf00926g02003, Peinf101Scf01161g01012, Peinf101Scf01843g00006, Peinf101Scf00641g01028, Peinf101Scf02591g00041, Peinf101Scf00066g01020, Peinf101Scf01077g00019, Peinf101Scf02360g00019, Peinf101Scf04218g01028, Peinf101Scf00851g00020, Peinf101Scf03187g02009, Peinf101Scf00674g07017, Peinf101Scf01461g00013, Peinf101Scf00055g05018, Peinf101Scf00650g20040, Peinf101Scf00381g08020, Peinf101Scf00071g24005,
Peinf101Scf01633g01027, Peinf101Scf00594g18004, Peinf101Scf00404g00034, Peinf101Scf00994g05023, Peinf101Scf00276g04038, Peinf101Scf00373g12023, Peinf101Scf00717g04031, Peinf101Scf00434g10032, Peinf101Scf18306g00001, Peinf101Scf03026g00010, Peinf101Scf00477g00008, Peinf101Scf02593g01039, Peinf101Scf01848g00041, Peinf101Scf00256g10003, Peinf101Scf01241g11012, Peinf101Scf04556g00001, Peinf101Scf00125g06039, Peinf101Scf01184g00005, Peinf101Scf00672g09010, Peinf101Scf00809g05032, Peinf101Scf00039g21016, Peinf101Scf01077g04031, Peinf101Scf00149g00010, Peinf101Scf00047g04037, Peinf101Scf00571g22009,
Peinf101Scf00339g03027, Peinf101Scf00423g16002, Peinf101Scf03526g00030, Peinf101Scf02687g00040, Peinf101Scf01234g06003, Peinf101Scf01775g02038, Peinf101Scf00288g00001, Peinf101Scf01282g01011, Peinf101Scf04738g00004, Peinf101Scf00144g04023, Peinf101Scf00337g03001, Peinf101Scf01850g03016, Peinf101Scf00370g04005, Peinf101Scf03171g02022, Peinf101Scf00500g07001, Peinf101Scf01168g03019, Peinf101Scf00216g01010, Peinf101Scf00191g28005, Peinf101Scf00116g06003, Peinf101Scf00049g14015, Peinf101Scf00364g01020, Peinf101Scf00362g05011, Peinf101Scf00258g17001, Peinf101Scf00132g07011, Peinf101Scf00679g04018,
Peinf101Scf00089g03008, Peinf101Scf01482g06020, Peinf101Scf00968g05013, Peinf101Scf00175g08012, Peinf101Scf01438g03018, Peinf101Ctg12085439g00001, Peinf101Scf00091g05004, Peinf101Scf00310g05012, Peinf101Scf01794g05027, Peinf101Scf00682g01070, Peinf101Scf00281t04001, Peinf101Scf02710g01047, Peinf101Scf00532g08006, Peinf101Scf00376g01016, Peinf101Scf01772g02018, Peinf101Scf01063g03016, Peinf101Scf02279g04048, Peinf101Scf06960g00009, Peinf101Scf02689g01022, Peinf101Scf00246g02008, Peinf101Scf00059g11010, Peinf101Scf00872g15039, Peinf101Scf01142g10065, Peinf101Scf01941g01034, Peinf101Scf00159g02004,
Peinf101Scf00049g09025, Peinf101Scf01046g15007, Peinf101Scf00141g02012, Peinf101Scf00974g12008, Peinf101Scf03230g00028, Peinf101Scf00985g07015, Peinf101Scf00660g01017, Peinf101Scf00962g16030, Peinf101Scf00181t05001, Peinf101Scf00631g00009, Peinf101Scf02768g00022, Peinf101Scf02740g00003, Peinf101Scf01767g01047, Peinf101Scf00204g08008, Peinf101Scf00001g23020, Peinf101Scf02502g03036, Peinf101Scf00576g06029, Peinf101Scf00395g01021, Peinf101Scf03125g00009, Peinf101Scf01844g09014, Peinf101Scf19586g00005, Peinf101Scf00384g04007, Peinf101Scf02685g03032, Peinf101Scf00962g22046, Peinf101Scf00722g00007,
Peinf101Scf00286g06015, Peinf101Scf02564g00005, Peinf101Scf00962g13021, Peinf101Scf01057g02011, Peinf101Scf00267g22029, Peinf101Scf00623g04026, Peinf101Scf02757g00027, Peinf101Scf00982g01004, Peinf101Scf01294g05004, Peinf101Scf01262g08012, Peinf101Scf00461g01020, Peinf101Scf00457g16015, Peinf101Scf01164g01022, Peinf101Scf00994g05021, Peinf101Scf00647g06004, Peinf101Scf00520g07009, Peinf101Scf01349g09014, Peinf101Scf00055g21032, Peinf101Scf00197g11015, Peinf101Scf00339g03022, Peinf101Scf00113g05008, Peinf101Scf06047g00001, Peinf101Scf01468g03048, Peinf101Scf03275g01035, Peinf101Scf01602g04023,
Peinf101Scf00904g00015, Peinf101Scf00423g17018, Peinf101Scf01063g13016, Peinf101Scf00992g01019, Peinf101Scf00789g08021, Peinf101Scf01633g06008, Peinf101Scf00072g00007, Peinf101Scf02092g00021, Peinf101Scf05147g00009, Peinf101Scf01903g00015, Peinf101Scf00244t18001, Peinf101Scf00085t07001, Peinf101Scf01648g05024, Peinf101Scf00116g01012, Peinf101Scf01976g01007, Peinf101Scf01063g13017, Peinf101Scf00052g06027, Peinf101Scf00423g13009, Peinf101Scf00397g04004, Peinf101Scf01142g10074, Peinf101Scf00645g08006, Peinf101Scf01533g02009, Peinf101Scf00793g05004, Peinf101Scf00928t08001, Peinf101Scf01717g00009,
Peinf101Scf00442g03004, Peinf101Scf02695g02051, Peinf101Scf01889g17042, Peinf101Scf00382g07022, Peinf101Scf00013g03005, Peinf101Scf00321g02017, Peinf101Scf00277g08008, Peinf101Scf00282g00002, Peinf101Scf03409g00019, Peinf101Scf01724g05020, Peinf101Scf00045g00024, Peinf101Scf00525g01001, Peinf101Scf00223g02011, Peinf101Scf00197g12032, Peinf101Scf00358g03017, Peinf101Scf02030g08002, Peinf101Scf00594g14032, Peinf101Scf00577g04008, Peinf101Scf00022g05035, Peinf101Scf00056g05007, Peinf101Scf03641g00003, Peinf101Scf00738g01009, Peinf101Scf02596g00033, Peinf101Scf02016g05010, Peinf101Scf01272g03026,
Peinf101Scf00657g08004, Peinf101Scf00623g04003, Peinf101Scf03251g00001, Peinf101Scf00310t05002, Peinf101Scf00125g05018, Peinf101Scf00870t01001, Peinf101Scf00287g11010, Peinf101Scf04220g00004, Peinf101Scf02876g00011, Peinf101Scf01482g15039, Peinf101Ctg13338866g00001, Peinf101Scf00978g03013, Peinf101Scf01775g03024, Peinf101Scf00680g08002, Peinf101Scf00191g47033, Peinf101Scf00606g07017, Peinf101Scf02610g00020, Peinf101Scf00523g09003, Peinf101Scf00015g04013, Peinf101Scf00506g11002, Peinf101Scf00231g17022, Peinf101Scf00692g21025, Peinf101Scf02728g00029, Peinf101Scf00765g07031, Peinf101Scf01174g03012,
Peinf101Scf00949g01005, Peinf101Scf03005g07032, Peinf101Scf00019g10040, Peinf101Scf01119g09009, Peinf101Ctg13668109g00001, Peinf101Scf00038g01014, Peinf101Scf00763g01024, Peinf101Scf01386g00012, Peinf101Scf00406g02010, Peinf101Scf00580g04017, Peinf101Scf01556g06032, Peinf101Scf00985g05010, Peinf101Scf00175g03014, Peinf101Scf00797g17004, Peinf101Scf00421g07017, Peinf101Scf01294g07092, Peinf101Scf00435g04009, Peinf101Scf00037g16006, Peinf101Scf00382g16012, Peinf101Scf00397g03004, Peinf101Scf00160t02001, Peinf101Scf00011g01020, Peinf101Scf00961g01002, Peinf101Scf00214t03001, Peinf101Scf00507g02006,
Peinf101Scf01969g03028, Peinf101Scf01509g00007, Peinf101Scf01294g06028, Peinf101Scf00070g10014, Peinf101Scf00973g03013, Peinf101Scf00142g03009, Peinf101Scf03050g00016, Peinf101Scf16590g00001, Peinf101Scf00244g13027, Peinf101Scf02361g01044, Peinf101Scf00265g04005, Peinf101Scf01123g13007, Peinf101Scf01503g01024, Peinf101Scf00464g02009, Peinf101Scf01134g03003, Peinf101Scf01510g00005, Peinf101Scf00078g04011, Peinf101Scf00914g05032, Peinf101Scf00675g05008, Peinf101Scf00418g08004, Peinf101Scf01427g02031, Peinf101Scf01586g00001, Peinf101Scf03443g01010, Peinf101Scf00461g03033, Peinf101Scf01717g01007,
Peinf101Scf02612g00019, Peinf101Scf00376g00017, Peinf101Scf00633g07004, Peinf101Scf00702g07015, Peinf101Scf00931g04006, Peinf101Scf03192g00001, Peinf101Scf00650g21036, Peinf101Scf00295g02011, Peinf101Scf01570t00001, Peinf101Scf02194g01015, Peinf101Scf00113g07010, Peinf101Scf00534t03002, Peinf101Scf00497g05008, Peinf101Scf18306g00007, Peinf101Scf01016g01003, Peinf101Scf00252g03015, Peinf101Scf00361g09015, Peinf101Scf00085g07013, Peinf101Scf01084g00009, Peinf101Scf00068g02018, Peinf101Scf00536g14019, Peinf101Scf00364g11001, Peinf101Scf00660g01021, Peinf101Scf00171g00017, Peinf101Scf03953g00005,
Peinf101Scf01456g00003, Peinf101Scf00347g13007, Peinf101Scf00148g00019, Peinf101Scf04116g00008, Peinf101Scf02395g02051, Peinf101Scf02368g00001, Peinf101Scf08947g00013, Peinf101Scf00735t08001, Peinf101Scf00221g11018, Peinf101Scf01187g01012, Peinf101Scf00590g06002, Peinf101Scf00231g19010, Peinf101Scf01336g03003, Peinf101Scf00614g12004, Peinf101Scf00501g04010, Peinf101Scf00372g04002, Peinf101Scf03005g06013, Peinf101Scf00347g04019, Peinf101Scf02757g02045, Peinf101Scf00095g01011, Peinf101Scf02361g00002, Peinf101Scf01326g07017, Peinf101Scf00476g12016, Peinf101Scf01889g15036, Peinf101Scf01075g04010,
Peinf101Scf00267g13001, Peinf101Scf00437g14024, Peinf101Scf00185g06020, Peinf101Scf00357g04018, Peinf101Scf02382g04033, Peinf101Scf00820g01031, Peinf101Scf09200g00012, Peinf101Scf00310g03011, Peinf101Scf00156g15010, Peinf101Scf00445g05010, Peinf101Scf00261g09008, Peinf101Scf01614g01004, Peinf101Scf00889g09018, Peinf101Scf00111g00045, Peinf101Scf02137g00053, Peinf101Scf00256g03009, Peinf101Scf03039g03012, Peinf101Scf00567g03048, Peinf101Scf01889g03037, Peinf101Scf03631g00007, Peinf101Scf01893g00020, Peinf101Scf01393g00009, Peinf101Scf00155g00001, Peinf101Scf00557g01022, Peinf101Scf00594g00001,
Peinf101Scf00267g12015, Peinf101Scf00471g03016, Peinf101Scf00190g04019, Peinf101Scf03811g00014, Peinf101Scf00152g14025, Peinf101Scf02918g01023, Peinf101Scf00073g14011, Peinf101Ctg13609944g00003, Peinf101Scf07173g00031, Peinf101Scf01863g00004, Peinf101Scf00258g15025, Peinf101Scf01550g02018, Peinf101Scf01035g06066, Peinf101Scf01145g01007, Peinf101Scf01659g01016, Peinf101Scf01775g09029, Peinf101Scf00527g02006, Peinf101Scf01317g06019, Peinf101Scf02279g03007, Peinf101Scf03350g00007, Peinf101Scf00085g23008, Peinf101Scf01186g07019, Peinf101Scf01099g06016, Peinf101Scf04403g00029, Peinf101Scf00239t05001,
Peinf101Scf09831g00008, Peinf101Scf03037g00002, Peinf101Scf00175g02024, Peinf101Scf00974g14016, Peinf101Scf00623t05001, Peinf101Scf00645g03009, Peinf101Scf01848g00038, Peinf101Scf01535g02005, Peinf101Scf00888g06023, Peinf101Scf01202g00006, Peinf101Scf01178g05006, Peinf101Scf00999g01020, Peinf101Scf01738g07005, Peinf101Scf00962t22001, Peinf101Scf01414g01005, Peinf101Scf00013g06020, Peinf101Scf00236g22017, Peinf101Scf00936g01008, Peinf101Scf05363g00062, Peinf101Scf06610g00033, Peinf101Scf00755g06006, Peinf101Scf03171g01010, Peinf101Scf00019g02022, Peinf101Scf00545t00001, Peinf101Scf00437g14015,
Peinf101Scf00257g00003, Peinf101Scf01416g00026, Peinf101Scf02573g02027, Peinf101Scf01878g02005, Peinf101Scf00095t11001, Peinf101Scf00287t11001, Peinf101Scf00336t04001, Peinf101Scf00100g02003, Peinf101Scf00132g08009, Peinf101Scf00280g00003, Peinf101Scf00887g01030, Peinf101Ctg13478518g00001, Peinf101Scf01186g00018, Peinf101Scf00235g09015, Peinf101Scf01203g10010, Peinf101Scf00011g08002, Peinf101Scf00618g00007, Peinf101Scf00500g10028, Peinf101Scf03573g00016, Peinf101Scf20162t00001, Peinf101Scf02017g01042, Peinf101Scf03187g02003, Peinf101Scf01889g03034, Peinf101Scf00461g05022, Peinf101Scf00197g09025,
Peinf101Scf00879g08020, Peinf101Scf00736g30023, Peinf101Scf01470g04007, Peinf101Scf00900g04009, Peinf101Scf00822g04009, Peinf101Scf00483g00025, Peinf101Scf00928g02003, Peinf101Scf00753g00003, Peinf101Scf10816g00005, Peinf101Scf00964g00008, Peinf101Scf02710g01028, Peinf101Scf00584g03024, Peinf101Scf01836g00004, Peinf101Scf00536g10006, Peinf101Scf01168g02012, Peinf101Scf00507g06005, Peinf101Scf00506g17021, Peinf101Scf01768g00035, Peinf101Scf00675g05009, Peinf101Scf00734g10008, Peinf101Scf00716g03008, Peinf101Scf00565g10012, Peinf101Scf01007g00006, Peinf101Scf01482g02034, Peinf101Scf00056g17002,
Peinf101Scf01393g08036, Peinf101Scf20197g00001, Peinf101Scf02920g00018, Peinf101Scf00413g13042, Peinf101Scf00386g03008, Peinf101Scf01185g00009, Peinf101Scf05638g00009, Peinf101Scf01520g00002, Peinf101Scf00172g04019, Peinf101Scf00461g06022, Peinf101Scf00590t24001, Peinf101Scf01666g04017, Peinf101Scf00578g05007, Peinf101Scf00345g05021, Peinf101Scf00791g02013, Peinf101Scf00303g09002, Peinf101Scf00688g11022, Peinf101Scf00429g00001, Peinf101Scf00688g00007, Peinf101Scf01632g04025, Peinf101Scf02160g03027, Peinf101Scf00276g02035, Peinf101Scf01180g03023, Peinf101Scf02457g00020, Peinf101Scf03338g00025,
Peinf101Scf05577g00034, Peinf101Scf15916g00005, Peinf101Scf03145g02015, Peinf101Scf01402g02001, Peinf101Scf04901g00012, Peinf101Scf00418g01015, Peinf101Scf00416g03024, Peinf101Scf01794g07012, Peinf101Scf00039g02009, Peinf101Scf00928t06001, Peinf101Scf00576g02014, Peinf101Scf02512g00001, Peinf101Scf01151g00016, Peinf101Scf01633g06038, Peinf101Scf01166g07003, Peinf101Scf00661g05056, Peinf101Scf00101g05057, Peinf101Scf00154g01013, Peinf101Scf00181g02003, Peinf101Scf01349g08001, Peinf101Scf01369g01003, Peinf101Scf00384g01009, Peinf101Scf04890g00018, Peinf101Scf04194g00015, Peinf101Scf03137g00003,
Peinf101Scf00443g14010, Peinf101Scf00066g01009, Peinf101Scf05015g00019, Peinf101Scf01192g02040, Peinf101Scf00501g01009, Peinf101Scf00688g11018, Peinf101Scf01468g05003, Peinf101Scf02107g02047, Peinf101Scf00226g02004, Peinf101Scf05363g00057, Peinf101Scf01482g12032, Peinf101Scf00061t03001, Peinf101Scf00976g07005, Peinf101Scf00883g05009, Peinf101Scf00723g07001, Peinf101Scf00366g02021, Peinf101Scf01570g00029, Peinf101Scf00405g09007, Peinf101Scf00078g04017, Peinf101Scf00713g13019, Peinf101Scf00569t09001, Peinf101Scf04104g00004, Peinf101Scf01468g08008, Peinf101Scf00216g01013, Peinf101Scf01192g03019,
Peinf101Scf00001g04019, Peinf101Scf02792g00019, Peinf101Scf01291g04009, Peinf101Scf02373g00004, Peinf101Scf00068g00006, Peinf101Scf01001g00003, Peinf101Scf05925g00004, Peinf101Scf00482g04022, Peinf101Scf00256g02023, Peinf101Scf01294g07064, Peinf101Scf00824g02020, Peinf101Scf00928t06003, Peinf101Scf00067g09015, Peinf101Scf02805g00017, Peinf101Scf05944g00004, Peinf101Scf00558g04002, Peinf101Scf00889g03032, Peinf101Scf03307g00039, Peinf101Scf00500g11028, Peinf101Scf10337g00005, Peinf101Scf00102g05002, Peinf101Scf00716g03007, Peinf101Scf02637g00004, Peinf101Scf00734g00015, Peinf101Scf00777g02027,
Peinf101Scf00928g06036, Peinf101Scf01393g08006, Peinf101Scf00071g14017, Peinf101Scf00982g02009, Peinf101Scf00303g09010, Peinf101Scf17557g00003, Peinf101Scf01164g04009, Peinf101Scf01577g04004, Peinf101Scf02666g00012, Peinf101Scf01707g00007, Peinf101Scf00483g00024, Peinf101Scf00753g02020, Peinf101Scf00276g02033, Peinf101Scf04822g00018, Peinf101Scf00139g02026, Peinf101Scf00866g01022, Peinf101Scf02778g00032, Peinf101Scf00297g01016, Peinf101Scf01331g02025, Peinf101Scf00888g06005, Peinf101Scf00199g14013, Peinf101Scf00889t05001, Peinf101Scf00236g03023, Peinf101Scf03898g00015, Peinf101Scf10978g00002,
Peinf101Scf15053g00004, Peinf101Scf01074g00036, Peinf101Scf01332g02015, Peinf101Scf02786g01030, Peinf101Scf06722g00006, Peinf101Scf01136g02011, Peinf101Scf00921g02005, Peinf101Scf00056g14015, Peinf101Scf01833g00013, Peinf101Scf20745g00005, Peinf101Scf00982g00010, Peinf101Scf00923g06009, Peinf101Ctg13434722g00001, Peinf101Scf00650t11002, Peinf101Scf04726g00009, Peinf101Scf01353g02039, Peinf101Scf00049g07031, Peinf101Scf00364g03018, Peinf101Scf02778g00052, Peinf101Scf01579g03007, Peinf101Scf01452g09007, Peinf101Scf00368g03012, Peinf101Scf00782g02044, Peinf101Scf01180g03019, Peinf101Scf05363g00056,
Peinf101Scf01057g02013, Peinf101Scf00102g10003, Peinf101Scf02234g00026, Peinf101Scf00911g06001, Peinf101Scf00487g07001, Peinf101Scf00384g02004, Peinf101Scf05161g00011, Peinf101Scf00217g05001, Peinf101Scf00321g06014, Peinf101Scf00470g05018, Peinf101Scf01543g00042, Peinf101Scf00383g00007, Peinf101Scf02015g00023, Peinf101Scf01107g00001, Peinf101Scf01889g11031, Peinf101Scf00982g08038, Peinf101Scf01347g02015, Peinf101Scf02706g01012, Peinf101Scf00261g00028, Peinf101Scf00032g23027, Peinf101Scf00042g01007, Peinf101Scf01666g02003, Peinf101Scf01004g00006, Peinf101Scf00478g01012, Peinf101Scf01734g03013,
Peinf101Scf00395g04028, Peinf101Scf01933g02017, Peinf101Scf00192g08013, Peinf101Scf00040g09003, Peinf101Scf00702g13017, Peinf101Scf00633g06025, Peinf101Scf00832g04015, Peinf101Scf00752g03001, Peinf101Scf00650g21046, Peinf101Scf00032g22027, Peinf101Scf01736g00019, Peinf101Scf01341g01041, Peinf101Scf02318g01029, Peinf101Scf00244g06007, Peinf101Scf01044g06065, Peinf101Scf00791g00038, Peinf101Scf00277g05015, Peinf101Scf00488g04013, Peinf101Scf00670g05005, Peinf101Scf01183g00034, Peinf101Scf05251g00010, Peinf101Scf00217g02010, Peinf101Scf02204g02017, Peinf101Scf00094g08005, Peinf101Scf00615g00013,
Peinf101Scf01482g14026, Peinf101Scf00032g00006, Peinf101Scf01278g05031, Peinf101Scf00359g08034, Peinf101Scf03371g00023, Peinf101Scf00920g02005, Peinf101Scf00410g01006, Peinf101Scf01832g00006, Peinf101Scf00091g04014, Peinf101Scf00782g17040, Peinf101Scf01142g10075, Peinf101Scf00898g04046, Peinf101Scf01365g03024, Peinf101Scf00545g01034, Peinf101Scf00284g03001, Peinf101Scf00101g05006, Peinf101Scf02713g00026, Peinf101Scf03005g03011, Peinf101Scf02681g00018, Peinf101Scf03716g00005, Peinf101Scf00015g12001, Peinf101Scf00713g10017, Peinf101Scf00170g06003, Peinf101Scf02578g00016, Peinf101Scf01553g02023,
Peinf101Scf00604g05004, Peinf101Scf00071g13014, Peinf101Scf01786g06022, Peinf101Scf01822g07002, Peinf101Scf03747g00012, Peinf101Scf00736g02023, Peinf101Scf00723g00002, Peinf101Scf01348g05006, Peinf101Scf01735g00012, Peinf101Scf00095g11037, Peinf101Scf01632g05020, Peinf101Ctg13497696g00002, Peinf101Scf06610g00035, Peinf101Scf00155g01002, Peinf101Scf00791g09026, Peinf101Scf00156g15038, Peinf101Scf01203g11016, Peinf101Scf02367g00008, Peinf101Scf00930g14007, Peinf101Scf04746g00008, Peinf101Scf00219g04009, Peinf101Scf01142g01027, Peinf101Scf02339g09004, Peinf101Scf02352g00027, Peinf101Scf00872g05016,
Peinf101Scf00966g00008, Peinf101Scf02061g00009, Peinf101Ctg13766324g00005, Peinf101Scf01633g08032, Peinf101Scf05251g00008, Peinf101Scf00791g06016, Peinf101Scf00900g03017, Peinf101Scf00631g07018, Peinf101Scf01292g05007, Peinf101Scf01893g00028, Peinf101Scf11038g00005, Peinf101Scf00038g00006, Peinf101Scf01997g03022, Peinf101Scf00413g01007, Peinf101Scf00191g01008, Peinf101Scf02138g02013, Peinf101Scf01648g02012, Peinf101Scf00032g05010, Peinf101Scf00408g06012, Peinf101Scf01886g02007, Peinf101Scf01556g10038, Peinf101Scf00394g13005, Peinf101Scf00138g04035, Peinf101Scf02382g09072, Peinf101Scf01471g00014,
Peinf101Scf02263g04005, Peinf101Scf01997g00005, Peinf101Scf00267g06001, Peinf101Scf05269g00037, Peinf101Ctg13771348g00002, Peinf101Ctg13812973g00005, Peinf101Scf05442g00003, Peinf101Scf00630g06011, Peinf101Scf00141g00012, Peinf101Scf04001g00001, Peinf101Scf00914g05023, Peinf101Scf00559g08010, Peinf101Scf00500g20023, Peinf101Scf00665g04003, Peinf101Scf00540g00019, Peinf101Scf00146g18049, Peinf101Scf01241g11011, Peinf101Scf00255g04035, Peinf101Scf00650g18008, Peinf101Scf00614g04022, Peinf101Scf00304g01004, Peinf101Scf04117g00005, Peinf101Scf00018g02010, Peinf101Scf03754g01026, Peinf101Scf00692t02001,
Peinf101Scf00120g11021, Peinf101Scf00262g05020, Peinf101Scf01317g03022, Peinf101Scf01932g03025, Peinf101Scf00650g28028, Peinf101Scf00680g02011, Peinf101Scf00471g05001, Peinf101Scf00782g01044, Peinf101Scf01775g08003, Peinf101Scf03679g05042, Peinf101Scf02142g00019, Peinf101Scf00552g04024, Peinf101Scf01254g09014, Peinf101Scf03445g00004, Peinf101Scf02160g00039, Peinf101Scf01786g05022, Peinf101Scf01666t02001, Peinf101Scf00889g10036, Peinf101Scf00339g01019, Peinf101Scf01734g06016, Peinf101Scf00468t00001, Peinf101Scf00347g09013, Peinf101Scf01767g01041, Peinf101Scf01016g08020, Peinf101Scf00195g13006,
Peinf101Scf01701g00007, Peinf101Scf02695g01023, Peinf101Scf00650g28045, Peinf101Scf05953g00011, Peinf101Scf02974g01024, Peinf101Scf02432g02018, Peinf101Scf01703g00013, Peinf101Scf00019g06018, Peinf101Scf01208g01016, Peinf101Scf01255g02001, Peinf101Scf00382g17001, Peinf101Scf04072g01002, Peinf101Scf00461g10025, Peinf101Scf01900g00002, Peinf101Scf01676g00017, Peinf101Scf00797t02001, Peinf101Scf00974g19002, Peinf101Scf01347g02016, Peinf101Scf01380t04001, Peinf101Scf01142g06027, Peinf101Scf01105g08005, Peinf101Scf00527g10004, Peinf101Scf01889g03049, Peinf101Scf04668g00010, Peinf101Scf01724g01002,
Peinf101Scf00086g06015, Peinf101Scf00144t00001, Peinf101Scf19383g00001, Peinf101Scf00876g15017, Peinf101Scf02361g01037, Peinf101Scf00041g21005, Peinf101Scf00716g06007, Peinf101Scf00793g09015, Peinf101Scf01393g08027, Peinf101Scf01556g02021, Peinf101Scf00791g00028, Peinf101Scf01326g01002, Peinf101Scf00321g05021, Peinf101Scf02312g04015, Peinf101Scf02778g00051, Peinf101Scf00576g00008, Peinf101Scf01164g00002, Peinf101Scf00440g00001, Peinf101Scf00221g11014, Peinf101Scf00661g05034, Peinf101Scf00445g16011, Peinf101Scf02382g06021, Peinf101Scf00077g00023, Peinf101Scf00041t00001, Peinf101Scf00409g01023,
Peinf101Scf03005g02014, Peinf101Scf00962t21001, Peinf101Scf00824g02026, Peinf101Scf00001g11032, Peinf101Scf00236g02010, Peinf101Scf01317g07021, Peinf101Scf00613g08010, Peinf101Scf01077g13023, Peinf101Scf01099g00008, Peinf101Scf00071g06015, Peinf101Scf00734g05019, Peinf101Scf00234g12009, Peinf101Scf01385g00008, Peinf101Scf00477g12001, Peinf101Scf14598g00005, Peinf101Scf00456g04008, Peinf101Scf02507g00022, Peinf101Scf04403g03036, Peinf101Scf00559g01013, Peinf101Scf00195g11002, Peinf101Scf00543g17004, Peinf101Scf01329g12004, Peinf101Scf02861g00015, Peinf101Scf00665g17027, Peinf101Scf00042g06013,
Peinf101Scf01020t02001, Peinf101Ctg13600722g00001, Peinf101Scf02452g00002, Peinf101Scf00229g18016, Peinf101Scf00459g05024, Peinf101Scf00872g00012, Peinf101Scf00928g09003, Peinf101Scf00359g05019, Peinf101Scf00037g01014, Peinf101Scf00571g17004, Peinf101Scf00055g03004, Peinf101Scf01130g00044, Peinf101Scf00363g04001, Peinf101Scf00178g04010, Peinf101Scf00661g05011, Peinf101Scf02274g00008, Peinf101Scf01556g08045, Peinf101Scf01254g07002, Peinf101Scf01317g00032, Peinf101Scf01343g00009, Peinf101Scf02194g02006, Peinf101Scf00792g06029, Peinf101Scf00606g03026, Peinf101Scf01329g00012, Peinf101Scf04544g00013,
Peinf101Scf16446g00004, Peinf101Scf00028g01014, Peinf101Scf00504g17002, Peinf101Scf00898g01018, Peinf101Scf01180g05016, Peinf101Scf00904g02024, Peinf101Scf00039g01005, Peinf101Scf00234g12005, Peinf101Scf01134g03005, Peinf101Scf00359g03023, Peinf101Scf00562g03001, Peinf101Scf01788g01028, Peinf101Scf00507t04001, Peinf101Scf00427g02012, Peinf101Ctg13431828g00003, Peinf101Scf00148g05021, Peinf101Scf01436g02013, Peinf101Scf00032g28027, Peinf101Scf00287g15025, Peinf101Scf00231t23001, Peinf101Scf01192g06043, Peinf101Scf00506g09025, Peinf101Scf02701g01005, Peinf101Scf00755g06003, Peinf101Scf00441g01003,
Peinf101Scf01577g03001, Peinf101Scf00058g00006, Peinf101Scf00778g09017, Peinf101Scf00791g03018, Peinf101Scf00068g06003, Peinf101Scf20508g00003, Peinf101Ctg13034609g00001, Peinf101Scf02252g00002, Peinf101Scf06431t00001
